Starch and sucrose metabolism - Idiomarina piscisalsi
KEGG pathway ipi00500
Organism: Idiomarina piscisalsi (Prokaryotes > Bacteria > other Gammaproteobacteria > Idiomarina)
Projected from a reference pathway through KEGG orthologs, so not all of it need apply to this organism.
Class: Metabolism > Carbohydrate metabolism

[Reactions]
D-Glucose 1-phosphate => UDP-glucose. UTP + D-Glucose 1-phosphate <=> Diphosphate + UDP-glucose (R00289, EC 2.7.7.9). Catalysed by UTP--glucose-1-phosphate uridylyltransferase: galU (CEW91_08875).
D-Glucose 1-phosphate <=> D-Glucose 6-phosphate (R08639, EC 5.4.2.2). Catalysed by phosphoglucomutase: CEW91_05415.
D-Glucose 6-phosphate <=> D-Fructose 6-phosphate (R00771, EC 5.3.1.9). Catalysed by glucose-6-phosphate isomerase: CEW91_09810.
